1-deoxy-D-xylulose 5-phosphate biosynthesis in Clostridium saccharobutylicum DSM 13864

Class: Metabolic intermediate biosynthesis. Proteins placed by automatic annotation (unreviewed entries).

Sub-pathway: 1-deoxy-D-xylulose 5-phosphate from D-glyceraldehyde 3-phosphate and pyruvate
Step 1 of 1: 1-deoxy-D-xylulose-5-phosphate synthase (EC 2.2.1.7). Genes: dxs2 (CLSA_c26840, U5MST9)
  D-glyceraldehyde 3-phosphate + pyruvate + H(+) = 1-deoxy-D-xylulose 5-phosphate + CO2 [RHEA:12605]

Not placed at a step:
Other members. Genes: dxs1 (CLSA_c17970, U5MSZ6)
